One subsystem of Aliivibrio_sp__A17_bc61__testmultiplegenomes_RAST_fbamodel_SEED_model (TheMEMOLab/SalmonMicrobialGenomeAtlas_SMGA), a genome-scale metabolic model of Aliivibrio sp.: 7 reactions and 11 genes.
The model file names no subsystems; reactions are grouped by the subsystem or pathway that their identifiers have in BiGG, VMH, KEGG or MetaCyc, so a group may be only a fragment of its pathway.

1. nitrous oxide NAD plus oxidoreductase, EC 1.7.1.14
   NADH + H+ + 2 NO → H2O + NAD + Nitrous oxide  (cytosol_0)
   Genes: Aliivibrio_sp._A17_bc61__testmultiplegenomes.RAST.CDS.1544 or Aliivibrio_sp._A17_bc61__testmultiplegenomes.RAST.CDS.1545

2. carbonate hydro lyase carbon dioxide forming, EC 4.2.1.1
   H+ + H2CO3 ⇌ H2O + CO2  (cytosol_0)
   Genes: Aliivibrio_sp._A17_bc61__testmultiplegenomes.RAST.CDS.1928 or Aliivibrio_sp._A17_bc61__testmultiplegenomes.RAST.CDS.1408

3. ammonia:ferricytochrome-c oxidoreductase, EC 1.7.2.2
   2 H2O + NH3 + 6 Cytochrome c3+ ⇌ 8 H+ + Nitrite + 6 Cytochrome c2+  (cytosol_0)
   Genes: Aliivibrio_sp._A17_bc61__testmultiplegenomes.RAST.CDS.1294

4. ammonium-hydroxide:NADP+ oxidoreductase, EC 1.6.6.-, 1.7.1.15, 1.7.1.4
   3 NADH + 5 H+ + Nitrite → 2 H2O + 3 NAD + NH3  (cytosol_0)
   Genes: (Aliivibrio_sp._A17_bc61__testmultiplegenomes.RAST.CDS.428 or Aliivibrio_sp._A17_bc61__testmultiplegenomes.RAST.CDS.3897) and Aliivibrio_sp._A17_bc61__testmultiplegenomes.RAST.CDS.3898 and (Aliivibrio_sp._A17_bc61__testmultiplegenomes.RAST.CDS.427 or Aliivibrio_sp._A17_bc61__testmultiplegenomes.RAST.CDS.3896)

5. Nitrite reductase NADPH, EC 1.7.1.4
   3 NADPH + 5 H+ + Nitrite → 2 H2O + 3 NADP + NH3  (cytosol_0)
   Genes: (Aliivibrio_sp._A17_bc61__testmultiplegenomes.RAST.CDS.427 or Aliivibrio_sp._A17_bc61__testmultiplegenomes.RAST.CDS.3896) or (Aliivibrio_sp._A17_bc61__testmultiplegenomes.RAST.CDS.428 or Aliivibrio_sp._A17_bc61__testmultiplegenomes.RAST.CDS.3897)

6. carbamate hydro-lyase, EC 3.5.1.110, 4.2.1.104
   2 H+ + Carbamate → CO2 + NH3  (cytosol_0)
   Genes: unknown gene

7. ammonia NAD plus oxidoreductase, EC 1.7.1.10, 1.7.99.1
   H2O + NAD + NH3 ⇌ NADH + 2 H+ + Hydroxylamine  (cytosol_0)
   Genes: Aliivibrio_sp._A17_bc61__testmultiplegenomes.RAST.CDS.3924

Subsystem: Nitrogen metabolism